A KEGG organism pathway
Organism: Hylobates moloch (silvery gibbon) (Eukaryotes > Animals > Mammals > Primates)
The steps and any description are KEGG's general ones. This genome's genes are matched to them by orthology.

[Interactions and regulation (reference wiring, genes placed by orthology)]
- GRM7 activates GNAI3 group (GNAI3, GNAI1, GNAO1, GNB1, GNB3, GNB5, GNG2, GNG3, GNG4, GNG5, GNG5B, GNG7, GNG8, GNG10, GNG11, GNG12, GNG13, GNGT1, GNGT2, 116464223 [GNAI], 116464225 [GNAI], 116463853 [GNB2], 116463857 [GNB2], 116457866 [GNG5], 116476763 [GNG5], 116477213 [GNG5]).
- GNAI3 group activates KCNJ3.
- GNAI3 group inhibits ADCY1 group (ADCY1, ADCY2, ADCY3, ADCY4, ADCY5, ADCY6, ADCY7, ADCY8, ADCY9) and CACNA1A.
- ADCY1 group activates 3',5'-Cyclic AMP.
- 3',5'-Cyclic AMP activates PRKACG/PRKACB/PRKACA.
- KCNJ3 inhibits CACNA1A.
- LZTS3 binds SHANK3 group (SHANK3, SHANK2, 116464054 [SHANK], 116464057 [SHANK]).
- SHANK3 group binds HOMER1/HOMER3/HOMER2.
- HOMER1/HOMER3/HOMER2 binds HOMER1/HOMER3/HOMER2.
- HOMER1/HOMER3/HOMER2 binds GRM5/116463111 [GRM1]/116463144 [GRM1].
- GRM5/116463111 [GRM1]/116463144 [GRM1] activates GRIN1 group (GRIN1, GRIN2A, GRIN2B, GRIN2C, GRIN2D, GRIN3A, GRIN3B), TRPC1, GNAQ and 116463273 [GNAS] group (116463273 [GNAS], 116463274 [GNAS], 116463360 [GNAS], 116463361 [GNAS], 116812065 [GNAS]).
- GRM5/116463111 [GRM1]/116463144 [GRM1] binds HOMER1/HOMER3/HOMER2.
- GRM5/116463111 [GRM1]/116463144 [GRM1] binds NCDN.
- GRIN1 group binds DLG4.
- DLG4 binds DLGAP1.
- DLGAP1 binds SHANK3 group.
- 116463273 [GNAS] group activates ADCY1 group.
- ADCY1 group activates L-Glutamine.
- L-Glutamine activates PRKACG/PRKACB/PRKACA.
- GNAQ activates PLCB4 group (PLCB4, PLCB1, PLCB3, PLCB2).
- PLCB4 group activates D-myo-Inositol 1,4,5-trisphosphate and Diacylglycerol.
- Diacylglycerol activates PRKCA/PRKCB/PRKCG.
- PRKCA/PRKCB/PRKCG activates PLA2G4A group (PLA2G4A, PLA2G4C, PLA2G4E, PLA2G4B, PLA2G4D, PLA2G4F), PLD2 and MAPK1/MAPK3.
- D-myo-Inositol 1,4,5-trisphosphate activates ITPR1/ITPR2/ITPR3.
- HOMER1/HOMER3/HOMER2 binds ITPR1/ITPR2/ITPR3.
- PPP3CB group (PPP3CB, PPP3CC, PPP3CA, PPP3R2, PPP3R1) activates GRM5/116463111 [GRM1]/116463144 [GRM1].
- L-Glutamate activates GRM5, GRM3, GRM4/GRM8, GRM2/GRM3, GRIK1 group (GRIK1, GRIK2, GRIK3, GRIK4, GRIK5), GRIA1 group (GRIA1, GRIA3, GRIA4, 116463465 [GRIA2], 116463489 [GRIA2]), GRIN1 group, GRM5/116463111 [GRM1]/116463144 [GRM1], GRM4/GRM6 and GRM7/GRM8.
- GRM2/GRM3 activates GNAI3 group and GRK3/GRK2.
- GRM4/GRM8 activates GNAI3 group.
- GRM2/GRM3 activates GNAI1 group (GNAI3, GNAI1, GNAO1, 116464223 [GNAI], 116464225 [GNAI]).
- GNAI1 group inhibits ADCY1 group.
- GRM7/GRM8 activates GNAI1 group.
- GRM4/GRM6 activates GNAI1 group.
- Calcium cation activates PRKCA/PRKCB/PRKCG.

[Genes]
- SLC1A3 (116456906): excitatory amino acid transporter 1 [K05614]
- ADCY2 (116457100): LOW QUALITY PROTEIN: adenylate cyclase type 2 [K08042; EC 4.6.1.1]
- GNG4 (116457634): guanine nucleotide-binding protein G(I)/G(S)/G(O) subunit gamma-4 [K04541]
- PLA2G4A (116457704): cytosolic phospholipase A2 [K16342; EC 3.1.1.4]
- SLC1A7 (116457735): excitatory amino acid transporter 5 isoform X1 [K05618]
- 116457866: guanine nucleotide-binding protein G(I)/G(S)/G(O) subunit gamma-5-like [K04542]
- GLUL (116458010): glutamine synthetase [K01915; EC 6.3.1.2]
- PRKACG (116458418): LOW QUALITY PROTEIN: cAMP-dependent protein kinase catalytic subunit gamma [K04345; EC 2.7.11.11]
- SLC1A1 (116458428): excitatory amino acid transporter 3 [K05612]
- SHANK3 (116458989): SH3 and multiple ankyrin repeat domains protein 3 [K15009]
- PLD2 (116459068): phospholipase D2 [K01115; EC 3.1.4.4]
- MAPK1 (116459126): mitogen-activated protein kinase 1 [K04371; EC 2.7.11.24]
- GRK3 (116459253): beta-adrenergic receptor kinase 2 isoform X1 [K00910; EC 2.7.11.15]
- DLG4 (116459315): disks large homolog 4 isoform X1 [K11828]
- PPP3CB (116459475): serine/threonine-protein phosphatase 2B catalytic subunit beta isoform isoform X1 [K04348; EC 3.1.3.16]
- ITPR3 (116459671): inositol 1,4,5-trisphosphate receptor type 3 isoform X1 [K04960]
- GRM4 (116460457): metabotropic glutamate receptor 4 isoform X1 [K04607]
- LZTS3 (116461034): leucine zipper putative tumor suppressor 3 isoform X1 [K26472]
- PLCB4 (116461202): 1-phosphatidylinositol 4,5-bisphosphate phosphodiesterase beta-4 isoform X1 [K05858; EC 3.1.4.11]
- PLCB1 (116461370): 1-phosphatidylinositol 4,5-bisphosphate phosphodiesterase beta-1 isoform X2 [K05858; EC 3.1.4.11]
- TRPC1 (116461706): short transient receptor potential channel 1 isoform X1 [K04964]
- ADCY6 (116461805): adenylate cyclase type 6 [K08046; EC 4.6.1.1]
- PPP3CC (116461844): serine/threonine-protein phosphatase 2B catalytic subunit gamma isoform isoform X1 [K04348; EC 3.1.3.16]
- ADCY9 (116462297): adenylate cyclase type 9 isoform X2 [K08049; EC 4.6.1.1]
- GNG13 (116462301): guanine nucleotide-binding protein G(I)/G(S)/G(O) subunit gamma-13 [K04547]
- GRIN2A (116462359): glutamate receptor ionotropic, NMDA 2A isoform X1 [K05209]
- 116463111: metabotropic glutamate receptor 1-like isoform X1 [K04603]
- 116463144: metabotropic glutamate receptor 1 isoform X1 [K04603]
- 116463273: guanine nucleotide-binding protein G(s) subunit alpha isoforms XLas isoform X1 [K04632]
- 116463274: neuroendocrine secretory protein 55 [K04632]
- 116463360: guanine nucleotide-binding protein G(s) subunit alpha isoforms XLas isoform X1 [K04632]
- 116463361: neuroendocrine secretory protein 55 [K04632]
- 116463465: glutamate receptor 2 [K05198]
- 116463489: glutamate receptor 2 [K05198]
- 116463853: guanine nucleotide-binding protein G(I)/G(S)/G(T) subunit beta-2 isoform X1 [K04537]
- 116463857: guanine nucleotide-binding protein G(I)/G(S)/G(T) subunit beta-2 isoform X1 [K04537]
- 116464054: SH3 and multiple ankyrin repeat domains protein [K15009]
- 116464057: SH3 and multiple ankyrin repeat domains protein [K15009]
- 116464223: guanine nucleotide-binding protein G(i) subunit alpha-2 isoform X1 [K04630]
- 116464225: guanine nucleotide-binding protein G(i) subunit alpha-2 [K04630]
- ITPR1 (116466681): inositol 1,4,5-trisphosphate receptor type 1 isoform X1 [K04958]
- GRM7 (116466691): metabotropic glutamate receptor 7 isoform X1 [K04609]
- ADCY5 (116466852): adenylate cyclase type 5 [K08045; EC 4.6.1.1]
- DLGAP1 (116468717): disks large-associated protein 1 isoform X1 [K15008]
- GNG3 (116468899): guanine nucleotide-binding protein G(I)/G(S)/G(O) subunit gamma-3 [K04540]
- PLCB3 (116468938): 1-phosphatidylinositol 4,5-bisphosphate phosphodiesterase beta-3 [K05858; EC 3.1.4.11]
- GRK2 (116469070): beta-adrenergic receptor kinase 1 [K00910; EC 2.7.11.15]
- SHANK2 (116469126): SH3 and multiple ankyrin repeat domains protein 2 isoform X1 [K15009]
- GNAI3 (116469652): guanine nucleotide-binding protein G(i) subunit alpha-3 [K04630]
- GNG5 (116469841): guanine nucleotide-binding protein G(I)/G(S)/G(O) subunit gamma-5 [K04542]
- PRKACB (116469844): cAMP-dependent protein kinase catalytic subunit beta isoform X1 [K04345; EC 2.7.11.11]
- GNG12 (116469917): guanine nucleotide-binding protein G(I)/G(S)/G(O) subunit gamma-12 [K04347]
- GRIK2 (116470209): glutamate receptor ionotropic, kainate 2 isoform X2 [K05202]
- MAPK3 (116470222): mitogen-activated protein kinase 3 [K04371; EC 2.7.11.24]
- GRM6 (116470661): metabotropic glutamate receptor 6 [K04608]
- HOMER1 (116471067): homer protein homolog 1 [K15010]
- PRKCB (116471147): protein kinase C beta type isoform X1 [K19662; EC 2.7.11.13]
- ADCY7 (116471246): adenylate cyclase type 7 isoform X1 [K08047; EC 4.6.1.1]
- GNAO1 (116471265): guanine nucleotide-binding protein G(o) subunit alpha isoform X1 [K04534]
- GRIA1 (116471746): glutamate receptor 1 isoform X1 [K05197]
- CACNA1C (116472525): voltage-dependent L-type calcium channel subunit alpha-1C isoform X1 [K04850]
- GNB3 (116472600): guanine nucleotide-binding protein G(I)/G(S)/G(T) subunit beta-3 [K07825]
- GRIN2B (116472713): glutamate receptor ionotropic, NMDA 2B [K05210]
- ITPR2 (116472793): inositol 1,4,5-trisphosphate receptor type 2 [K04959]
- NCDN (116472930): neurochondrin [K27819]
- GRIK3 (116472955): glutamate receptor ionotropic, kainate 3 isoform X1 [K05203]
- CACNA1D (116473372): voltage-dependent L-type calcium channel subunit alpha-1D isoform X9 [K04851]
- GRM2 (116473421): metabotropic glutamate receptor 2 isoform X3 [K04605]
- SLC38A3 (116473465): sodium-coupled neutral amino acid transporter 3 [K13576]
- GNGT2 (116474673): guanine nucleotide-binding protein G(I)/G(S)/G(O) subunit gamma-T2 [K04549]
- GNAQ (116475178): guanine nucleotide-binding protein G(q) subunit alpha [K04634]
- GRIN3A (116475347): glutamate receptor ionotropic, NMDA 3A [K05213]
- PPP3R2 (116475348): calcineurin subunit B type 2 [K06268]
- GNG10 (116475542): guanine nucleotide-binding protein G(I)/G(S)/G(O) subunit gamma-10 [K04545]
- GRIN1 (116475911): glutamate receptor ionotropic, NMDA 1 isoform X2 [K05208]
- SLC1A2 (116476357): excitatory amino acid transporter 2 isoform X1 [K05613]
- SLC17A6 (116476426): vesicular glutamate transporter 2 isoform X1 [K12302]
- 116476763: guanine nucleotide-binding protein G(I)/G(S)/G(O) subunit gamma-5 [K04542]
- GRM5 (116476794): metabotropic glutamate receptor 5 isoform X1 [K04604]
- GRIA4 (116476877): glutamate receptor 4 isoform X4 [K05200]
- GRIK4 (116477074): glutamate receptor ionotropic, kainate 4 isoform X1 [K05204]
- 116477213: guanine nucleotide-binding protein G(I)/G(S)/G(O) subunit gamma-5-like [K04542]
- SLC17A8 (116478057): vesicular glutamate transporter 3 isoform X1 [K12302]
- SLC17A7 (116478192): vesicular glutamate transporter 1 [K12302]
- GRIN2D (116478253): glutamate receptor ionotropic, NMDA 2D [K05212]
- PLA2G4C (116478269): cytosolic phospholipase A2 gamma isoform X1 [K16342; EC 3.1.1.4]
- GNG8 (116478306): guanine nucleotide-binding protein G(I)/G(S)/G(O) subunit gamma-8 isoform X1 [K04544]
- CACNA1A (116478572): voltage-dependent P/Q-type calcium channel subunit alpha-1A isoform X2 [K04344]
- PRKACA (116478588): cAMP-dependent protein kinase catalytic subunit alpha isoform X1 [K04345; EC 2.7.11.11]
- SLC1A6 (116478607): excitatory amino acid transporter 4 [K05617]
- HOMER3 (116478725): homer protein homolog 3 [K15010]
- PRKCG (116479165): protein kinase C gamma type [K19663; EC 2.7.11.13]
- ADCY3 (116480405): adenylate cyclase type 3 isoform X1 [K08043; EC 4.6.1.1]
- GRIK5 (116480605): glutamate receptor ionotropic, kainate 5 isoform X2 [K05205]
- GLS2 (116480904): glutaminase liver isoform, mitochondrial isoform X1 [K01425; EC 3.5.1.2]
- SLC38A1 (116481102): sodium-coupled neutral amino acid symporter 1 isoform X1 [K14990]
- SLC38A2 (116481103): sodium-coupled neutral amino acid symporter 2 isoform X1 [K14207]
- GNB5 (116481481): guanine nucleotide-binding protein subunit beta-5 [K04539]
- PLA2G4E (116481592): cytosolic phospholipase A2 epsilon [K16342; EC 3.1.1.4]
- PLCB2 (116481969): 1-phosphatidylinositol 4,5-bisphosphate phosphodiesterase beta-2 isoform X6 [K05858; EC 3.1.4.11]
- PLA2G4B (116482123): cytosolic phospholipase A2 beta [K16342; EC 3.1.1.4]
- PLA2G4D (116482184): cytosolic phospholipase A2 delta [K16342; EC 3.1.1.4]
- PLA2G4F (116482519): cytosolic phospholipase A2 zeta [K16342; EC 3.1.1.4]
- HOMER2 (116482548): homer protein homolog 2 isoform X2 [K15010]
- GRIK1 (116482593): glutamate receptor ionotropic, kainate 1 isoform X1 [K05201]
- GRIN3B (116482899): glutamate receptor ionotropic, NMDA 3B [K05214]
- GNG7 (116483152): guanine nucleotide-binding protein G(I)/G(S)/G(O) subunit gamma-7 [K04543]
- GRIN2C (116483464): glutamate receptor ionotropic, NMDA 2C isoform X2 [K05211]
- PPP3R1 (116483520): calcineurin subunit B type 1 isoform X2 [K06268]
- PPP3CA (116483814): protein phosphatase 3 catalytic subunit alpha isoform X1 [K04348; EC 3.1.3.16]
- PRKCA (116483969): protein kinase C alpha type [K02677; EC 2.7.11.13]
- GNG2 (116484566): guanine nucleotide-binding protein G(I)/G(S)/G(O) subunit gamma-2 isoform X3 [K07826]
- ADCY4 (116484980): adenylate cyclase type 4 isoform X1 [K08044; EC 4.6.1.1]
- GLS (116810531): glutaminase kidney isoform, mitochondrial isoform X1 [K01425; EC 3.5.1.2]
- KCNJ3 (116810787): G protein-activated inward rectifier potassium channel 1 isoform X2 [K04997]
- GNG5B (116811956): guanine nucleotide-binding protein G(I)/G(S)/G(O) subunit gamma-5B [K04542]
- GRIA3 (116812014): glutamate receptor 3 isoform X2 [K05199]
- 116812065: guanine nucleotide-binding protein G(s) subunit alpha [K04632]
- ADCY1 (116812469): adenylate cyclase type 1 [K08041; EC 4.6.1.1]
- GNB1 (116812793): guanine nucleotide-binding protein G(I)/G(S)/G(T) subunit beta-1 [K04536]
- ADCY8 (116813595): adenylate cyclase type 8 isoform X1 [K08048; EC 4.6.1.1]
- GNG11 (116814102): guanine nucleotide-binding protein G(I)/G(S)/G(O) subunit gamma-11 [K04546]
- GNGT1 (116814103): guanine nucleotide-binding protein G(T) subunit gamma-T1 [K04548]
- GRM3 (116814151): metabotropic glutamate receptor 3 isoform X1 [K04606]
- GNAI1 (116814165): guanine nucleotide-binding protein G(i) subunit alpha-1 [K04630]
- GRM8 (116814309): metabotropic glutamate receptor 8 isoform X2 [K04610]

[Compounds on the reference map, across all species]
L-Glutamate; L-Glutamine; Calcium cation; Diacylglycerol; Potassium cation; 3',5'-Cyclic AMP; D-myo-Inositol 1,4,5-trisphosphate; Sodium cation

This pathway is Glutamatergic synapse - Hylobates moloch (silvery gibbon).
KEGG pathway hmh04724
Class: Organismal Systems > Nervous system

Glutamate is the major excitatory neurotransmitter in the mammalian central nervous system(CNS). Glutamate is packaged into synaptic vesicles in the presynaptic terminal. Once released into the synaptic cleft, glutamate acts on postsynaptic ionotropic glutamate receptors (iGluRs) to mediate fast excitatory synaptic transmission. Glutamate can also act on metabotropic glutamate receptors (mGluRs) and exert a variety of modulatory effects through their coupling to G proteins and the subsequent recruitment of second messenger systems. Presynaptically localized Group II and Group III mGluRs are thought to represent the classical inhibitory autoreceptor mechanism that suppresses excess glutamate release. After its action on these receptors, glutamate can be removed from the synaptic cleft by EAATs located either on the presynaptic terminal, neighboring glial cells, or the postsynaptic neuron. In glia, glutamate is converted to glutamine, which is then transported back to the presynaptic terminal and converted back to glutamate.

[Related pathways]
- Citrate cycle (TCA cycle); Calcium signaling pathway; Long-term potentiation; Synaptic vesicle cycle; Long-term depression
